Organism: Homo sapiens
Category: Drug Action

Reactions among these elements
1. Adenosine triphosphate + Tetrahydrofolic acid + Formic acid => Adenosine diphosphate + 10-Formyltetrahydrofolate + Phosphate; catalyst: Monofunctional C1-tetrahydrofolate synthase, mitochondrial (MTHFD1L)
2. 10-Formyltetrahydrofolate + Hydrogen Ion <=> 5,10-Methenyltetrahydrofolic acid + Water; catalyst: Bifunctional methylenetetrahydrofolate dehydrogenase/cyclohydrolase, mitochondrial (MTHFD2)
3. 5,10-Methenyltetrahydrofolic acid + NADH <=> 5,10-Methylene-THF + NAD; catalyst: Bifunctional methylenetetrahydrofolate dehydrogenase/cyclohydrolase, mitochondrial (MTHFD2)
4. 5,10-Methylene-THF + NADP => 5,10-Methenyltetrahydrofolic acid + NADPH; catalyst: Bifunctional methylenetetrahydrofolate dehydrogenase/cyclohydrolase, mitochondrial (MTHFD2)
5. Dihydrofolic acid + NADP <=> Folic acid + NADPH; catalyst: Dihydrofolate reductase (DHFR), dihydrofolate reductase
6. Folic acid + 2 NADPH + 2 Hydrogen Ion => Tetrahydrofolic acid + 2 NADP; catalyst: dihydrofolate reductase
7. Tetrahydrofolic acid + NADP <=> Dihydrofolic acid + NADPH; catalyst: Dihydrofolate reductase (DHFR), dihydrofolate reductase
8. NAD + Tetrahydrofolic acid + Glycine => Hydrogen Ion + NADH + 5,10-Methylene-THF

Proteins
Thymidylate synthase (TYMS, P04818); Folylpolyglutamate synthase, mitochondrial (FPGS, Q05932); Proton-coupled folate transporter (SLC46A1, Q96NT5); Mitochondrial folate transporter/carrier (SLC25A32, Q9H2D1); Dihydrofolate reductase (DHFR, P00374); Gamma-glutamyl hydrolase (GGH, Q92820); Monofunctional C1-tetrahydrofolate synthase, mitochondrial (MTHFD1L, Q6UB35); Bifunctional methylenetetrahydrofolate dehydrogenase/cyclohydrolase, mitochondrial (MTHFD2, P13995)

Compounds and other labels in the diagram
10-Formyltetrahydrofolate; 5,10-Methenyltetrahydrofolic acid; 5,10-Methylene-THF; Adenosine diphosphate; Adenosine triphosphate; Amino acid; Calcium; Dihydrofolic acid; Folic acid; Formic acid; Glycine; Hydrogen Ion; L-Glutamic acid; Magnesium; NAD; NADH; NADP; NADPH; Phosphate; Phosphoric acid; Raltitrexed; Tetrahydrofolic acid; Tetrahydrofolyl-[Glu](n); Thymidine; Thymine; Water

Summary
Raltitrexed is a folate analog that is used in the treatment of colorectal cancer, that is an inhibitor of thymidylate synthase. Inhibiting thymidylate synthase stops the proliferation of cancer cells, as it stops the production and formation of purines and pyrimidines needed for DNA replication. Once transported into the cells through a reduced folate carrier it is polyglutamated by folylpolyglutamate synthetase to further enhance the inhibitory action. There are some side effects that may occur such as pale skin, trouble breathing, bleeding, bruising, fatigue, chest pains, chills, cough, fever and issues with gastrointestinal issues.

References
PMID 15025739, PMID 33710819, PMID 9006748, PMID 21876184, PMID 6323448, PMID 6687716, PMID 8816764, PMID 10570974, PMID 15489334, PMID 12937168, PMID 15013446, PMID 14574404

Pathway: Raltitrexed Action Pathway (SMP0126304, PW127897)